Mycolic acid biosynthesis - Amycolatopsis rhabdoformis
KEGG pathway arhd00074
Organism: Amycolatopsis rhabdoformis (Prokaryotes > Bacteria > Actinomycetota > Amycolatopsis)
Projected from a reference pathway through KEGG orthologs, so not all of it need apply to this organism.
Only part of this genome's gene assignments is listed here.
Class: Metabolism > Lipid metabolism

## Reactions
- Acetyl-CoA => Malonyl-CoA. ATP + Acetyl-CoA + HCO3- <=> ADP + Orthophosphate + Malonyl-CoA (R00742, EC 6.4.1.2). Catalysed by acetyl-CoA/propionyl-CoA/long-chain acyl-CoA carboxylase, biotin carboxylase, biotin carboxyl carrier protein: VSH64_15110, VSH64_42260.
- Long-chain trans-2-enoyl-[acyl-carrier protein] => Long-chain acyl-[acyl-carrier protein]. Long-chain acyl-[acyl-carrier protein] + NAD+ <=> Long-chain trans-2-enoyl-[acyl-carrier protein] + NADH + H+ (R13261, EC 1.3.1.118). Catalysed by meromycolic acid enoyl-[acyl-carrier protein] reductase: fabI (VSH64_13425).
- Very-long-chain trans-2-enoyl-[acyl-carrier protein] => Very-long-chain acyl-[acyl-carrier protein]. Very-long-chain acyl-[acyl-carrier protein] + NAD+ <=> Very-long-chain trans-2-enoyl-[acyl-carrier protein] + NADH + H+ (R13265, EC 1.3.1.118). Catalysed by meromycolic acid enoyl-[acyl-carrier protein] reductase: fabI.
- Ultra-long-chain mono-unsaturated trans-2-enoyl-[acyl-carrier protein] => Ultra-long-chain mono-unsaturated acyl-[acyl-carrier protein]. Ultra-long-chain mono-unsaturated acyl-[acyl-carrier protein] + NAD+ <=> Ultra-long-chain mono-unsaturated trans-2-enoyl-[acyl-carrier protein] + NADH + H+ (R13269, EC 1.3.1.118). Catalysed by meromycolic acid enoyl-[acyl-carrier protein] reductase: fabI.
- Ultra-long-chain di-unsaturated trans-2-enoyl-[acyl-carrier protein] => Ultra-long-chain di-unsaturated acyl-[acyl-carrier protein]. Ultra-long-chain di-unsaturated acyl-[acyl-carrier protein] + NAD+ <=> Ultra-long-chain di-unsaturated trans-2-enoyl-[acyl-carrier protein] + NADH + H+ (R13273, EC 1.3.1.118). Catalysed by meromycolic acid enoyl-[acyl-carrier protein] reductase: fabI.
- Very-long-chain acyl-CoA => Very-long-chain alpha-carboxyacyl-CoA. ATP + Very-long-chain acyl-CoA + HCO3- <=> ADP + Orthophosphate + Very-long-chain alpha-carboxyacyl-CoA (R13256, EC 6.4.1.-). Catalysed by acetyl-CoA/propionyl-CoA/long-chain acyl-CoA carboxylase, biotin carboxylase, biotin carboxyl carrier protein: VSH64_15110, VSH64_42260; propionyl-CoA/long-chain acyl-CoA carboxylase carboxyl transferase subunit: VSH64_42330; acyl-CoA carboxylase epsilon subunit: VSH64_26585, VSH64_42325.
